MTRF1L: predicted functional interactions
Reactome functional interaction network. Organism: Homo sapiens.

MTRF1L has a predicted functional interaction (classifier score) with DARS2 (0.89), GATB (0.90), GFM1 (0.94), HEMK1 (0.92), MRRF (0.94), MTIF2 (0.89), MTRF1 (0.96), TARS2 (0.89), TSFM (0.90).